MDP0000126517 targets
Malus domestica, PlantRegMap

Method: promoter scan with the factor's binding motif, no further support

Genes with the motif in their promoter (560):
MDP0000237701 MDP0000200419 MDP0000292077 MDP0000215350 MDP0000897124 MDP0000257670 MDP0000265637 MDP0000219655 MDP0000319815 MDP0000276264 MDP0000790026 MDP0000138301 MDP0000206676 MDP0000144252 MDP0000243572 MDP0000150726 MDP0000154734 MDP0000129945 MDP0000862126 MDP0000176225 MDP0000582214 MDP0000814283 MDP0000237272 MDP0000316157 MDP0000320695
MDP0000302745 MDP0000512062 MDP0000853115 MDP0000319147 MDP0000694318 MDP0000296877 MDP0000229861 MDP0000182943 MDP0000508628 MDP0000686289 MDP0000769041 MDP0000675528 MDP0000270764 MDP0000428397 MDP0000862492 MDP0000124281 MDP0000146806 MDP0000704691 MDP0000858290 MDP0000209730 MDP0000233946 MDP0000343738 MDP0000133636 MDP0000814056 MDP0000268658
MDP0000260600 MDP0000304533 MDP0000293276 MDP0000359085 MDP0000543445 MDP0000348050 MDP0000185853 MDP0000285212 MDP0000184706 MDP0000463035 MDP0000343055 MDP0000169133 MDP0000145172 MDP0000333391 MDP0000918577 MDP0000224544 MDP0000215351 MDP0000128632 MDP0000757564 MDP0000196026 MDP0000180465 MDP0000412859 MDP0000246795 MDP0000141327 MDP0000119680
MDP0000147527 MDP0000242191 MDP0000232306 MDP0000140112 MDP0000281013 MDP0000516305 MDP0000169812 MDP0000200822 MDP0000747420 MDP0000202777 MDP0000190184 MDP0000208935 MDP0000265090 MDP0000220511 MDP0000262449 MDP0000446928 MDP0000600123 MDP0000289090 MDP0000798204 MDP0000311035 MDP0000128030 MDP0000347416 MDP0000268541 MDP0000716812 MDP0000255915
MDP0000257091 MDP0000250515 MDP0000138182 MDP0000409495 MDP0000422449 MDP0000625647 MDP0000911607 MDP0000126098 MDP0000226743 MDP0000303294 MDP0000237378 MDP0000326966 MDP0000125720 MDP0000286322 MDP0000939384 MDP0000141028 MDP0000354434 MDP0000254314 MDP0000311054 MDP0000213482 MDP0000608429 MDP0000309287 MDP0000066637 MDP0000185525 MDP0000193834
MDP0000181490 MDP0000525183 MDP0000393950 MDP0000300167 MDP0000177686 MDP0000641702 MDP0000224504 MDP0000452378 MDP0000771589 MDP0000776092 MDP0000502306 MDP0000226971 MDP0000156977 MDP0000842702 MDP0000724012 MDP0000141642 MDP0000588934 MDP0000761516 MDP0000253957 MDP0000420442 MDP0000313145 MDP0000549178 MDP0000809280 MDP0000162939 MDP0000497016
MDP0000899271 MDP0000274633 MDP0000250523 MDP0000711760 MDP0000205019 MDP0000742567 MDP0000200340 MDP0000529756 MDP0000276798 MDP0000357836 MDP0000248951 MDP0000218860 MDP0000178011 MDP0000169813 MDP0000136922 MDP0000166921 MDP0000882147 MDP0000861390 MDP0000267261 MDP0000437671 MDP0000187568 MDP0000262916 MDP0000263704 MDP0000221634 MDP0000860505
MDP0000400817 MDP0000158194 MDP0000319248 MDP0000874056 MDP0000756767 MDP0000230462 MDP0000277963 MDP0000425909 MDP0000350910 MDP0000316942 MDP0000383893 MDP0000327800 MDP0000225770 MDP0000185400 MDP0000297459 MDP0000156226 MDP0000352807 MDP0000771031 MDP0000303103 MDP0000176356 MDP0000314572 MDP0000278787 MDP0000664836 MDP0000628662 MDP0000221966
MDP0000140394 MDP0000895493 MDP0000135101 MDP0000829076 MDP0000235197 MDP0000862371 MDP0000204624 MDP0000189113 MDP0000267874 MDP0000246947 MDP0000636990 MDP0000854831 MDP0000129944 MDP0000240913 MDP0000897211 MDP0000146894 MDP0000339505 MDP0000227235 MDP0000312415 MDP0000010249 MDP0000266629 MDP0000771231 MDP0000605712 MDP0000309705 MDP0000181077
MDP0000176049 MDP0000185963 MDP0000224263 MDP0000284363 MDP0000241469 MDP0000313121 MDP0000177256 MDP0000216401 MDP0000637236 MDP0000237114 MDP0000199255 MDP0000341703 MDP0000245723 MDP0000457862 MDP0000427561 MDP0000221409 MDP0000773526 MDP0000202700 MDP0000175650 MDP0000289691 MDP0000286087 MDP0000360253 MDP0000144321 MDP0000142484 MDP0000151474
MDP0000273276 MDP0000313504 MDP0000430491 MDP0000320993 MDP0000479455 MDP0000891859 MDP0000306760 MDP0000865477 MDP0000242480 MDP0000144908 MDP0000148539 MDP0000216402 MDP0000238184 MDP0000199789 MDP0000226062 MDP0000446534 MDP0000934414 MDP0000229285 MDP0000277290 MDP0000290088 MDP0000333935 MDP0000195773 MDP0000601086 MDP0000287632 MDP0000353436
MDP0000309995 MDP0000506991 MDP0000147678 MDP0000619822 MDP0000138292 MDP0000222134 MDP0000259992 MDP0000768504 MDP0000219689 MDP0000617637 MDP0000296941 MDP0000239362 MDP0000218555 MDP0000209236 MDP0000917315 MDP0000288251 MDP0000774025 MDP0000293935 MDP0000249098 MDP0000530439 MDP0000136756 MDP0000254231 MDP0000257775 MDP0000182390 MDP0000147988
MDP0000324991 MDP0000847266 MDP0000771105 MDP0000224106 MDP0000278347 MDP0000437672 MDP0000286000 MDP0000374700 MDP0000322402 MDP0000501503 MDP0000874875 MDP0000143143 MDP0000610179 MDP0000145677 MDP0000175532 MDP0000139386 MDP0000922823 MDP0000238522 MDP0000637607 MDP0000713248 MDP0000333294 MDP0000349570 MDP0000768254 MDP0000521151 MDP0000190259
MDP0000198262 MDP0000202230 MDP0000319192 MDP0000320563 MDP0000295300 MDP0000211169 MDP0000320747 MDP0000182857 MDP0000291404 MDP0000688643 MDP0000794077 MDP0000239732 MDP0000172391 MDP0000189157 MDP0000224347 MDP0000880306 MDP0000174734 MDP0000364164 MDP0000264448 MDP0000281098 MDP0000164575 MDP0000271044 MDP0000282244 MDP0000145897 MDP0000558687
MDP0000334394 MDP0000913331 MDP0000310373 MDP0000175354 MDP0000535372 MDP0000737474 MDP0000311782 MDP0000227692 MDP0000818542 MDP0000792088 MDP0000200384 MDP0000171228 MDP0000302534 MDP0000443502 MDP0000290121 MDP0000768699 MDP0000252047 MDP0000246903 MDP0000668140 MDP0000440811 MDP0000923954 MDP0000118890 MDP0000296577 MDP0000262472 MDP0000150140
MDP0000229943 MDP0000124616 MDP0000279516 MDP0000171271 MDP0000247131 MDP0000931641 MDP0000254392 MDP0000295441 MDP0000231163 MDP0000279907 MDP0000159583 MDP0000313999 MDP0000162755 MDP0000198741 MDP0000201937 MDP0000233448 MDP0000743239 MDP0000221833 MDP0000284910 MDP0000227815 MDP0000230800 MDP0000459009 MDP0000758050 MDP0000248589 MDP0000297031
MDP0000268313 MDP0000121491 MDP0000328448 MDP0000190419 MDP0000526302 MDP0000312097 MDP0000196363 MDP0000500690 MDP0000666725 MDP0000260992 MDP0000230990 MDP0000406592 MDP0000259500 MDP0000259287 MDP0000190830 MDP0000254936 MDP0000134018 MDP0000464977 MDP0000315388 MDP0000285032 MDP0000322387 MDP0000223250 MDP0000140162 MDP0000885737 MDP0000874759
MDP0000884239 MDP0000285653 MDP0000259828 MDP0000715920 MDP0000282414 MDP0000725651 MDP0000153353 MDP0000631106 MDP0000160605 MDP0000342113 MDP0000283840 MDP0000170061 MDP0000148689 MDP0000268274 MDP0000154794 MDP0000289385 MDP0000207879 MDP0000180047 MDP0000796596 MDP0000166278 MDP0000359154 MDP0000771242 MDP0000771204 MDP0000278793 MDP0000179744
MDP0000297698 MDP0000292968 MDP0000164576 MDP0000401049 MDP0000574087 MDP0000178618 MDP0000195491 MDP0000272510 MDP0000280339 MDP0000207334 MDP0000287191 MDP0000230212 MDP0000139312 MDP0000316380 MDP0000378862 MDP0000129661 MDP0000310288 MDP0000288573 MDP0000318592 MDP0000290315 MDP0000282616 MDP0000311320 MDP0000850250 MDP0000232591 MDP0000196734
MDP0000907178 MDP0000217567 MDP0000268744 MDP0000440443 MDP0000142927 MDP0000454540 MDP0000319225 MDP0000238491 MDP0000938038 MDP0000206489 MDP0000476182 MDP0000295655 MDP0000157312 MDP0000321372 MDP0000283091 MDP0000285675 MDP0000123379 MDP0000291221 MDP0000163052 MDP0000601071 MDP0000146863 MDP0000125382 MDP0000291837 MDP0000202670 MDP0000311587
MDP0000169457 MDP0000355964 MDP0000234265 MDP0000211636 MDP0000200927 MDP0000178602 MDP0000140166 MDP0000452899 MDP0000210772 MDP0000250071 MDP0000179516 MDP0000196018 MDP0000090281 MDP0000358004 MDP0000120764 MDP0000142084 MDP0000499186 MDP0000224389 MDP0000340465 MDP0000245931 MDP0000174187 MDP0000336256 MDP0000300667 MDP0000149001 MDP0000820453
MDP0000176602 MDP0000252232 MDP0000503107 MDP0000275189 MDP0000320845 MDP0000158139 MDP0000186395 MDP0000231030 MDP0000164116 MDP0000793247 MDP0000191311 MDP0000264804 MDP0000258286 MDP0000254363 MDP0000949588 MDP0000201059 MDP0000905135 MDP0000136670 MDP0000325723 MDP0000307940 MDP0000173682 MDP0000420378 MDP0000195138 MDP0000305441 MDP0000179804
MDP0000349798 MDP0000617424 MDP0000345066 MDP0000433599 MDP0000131012 MDP0000297705 MDP0000196408 MDP0000781483 MDP0000295841 MDP0000159212
